Gut microbiome atlas model msp_0354: Vitamin B6 metabolism
Organism: unclassified Christensenellaceae-Catabacteriaceae (metagenomic species pangenome msp_0354)
5 reactions.
The model file names no subsystems; reactions are grouped by the subsystem or pathway that their identifiers have in BiGG, VMH, KEGG or MetaCyc, so a group may be only a fragment of its pathway.

reaction | equation | compartment | EC | gene rule | PMID
ATP:pyridoxal 5'-phosphotransferase | ATP + Pyridoxal → ADP + Pyridoxal phosphate | cytosol | 2.7.1.35 | - | -
Pyridoxine:NADP+ 4-oxidoreductase | NADPH + H+ + Pyridoxal → NADP + Pyridoxol | cytosol | 1.1.1.65 | - | -
ATP:pyridoxal 5'-phosphotransferase | ATP + Pyridoxol → ADP + Pyridoxine phosphate | cytosol | 2.7.1.35 | - | -
ATP:pyridoxal 5'-phosphotransferase | ATP + PM → ADP + Pyridoxamine phosphate | cytosol | 2.7.1.35 | - | -
O-Phospho-4-hydroxy-L-threonine:2-oxoglutarate aminotransferase | 2-Oxoglutarate + 4-(Phosphonooxy)-threonine ⇌ L-Glutamate + 2-Oxo-3-hydroxy-4-phosphobutanoate | cytosol | 2.6.1.52 | - | -